XMP biosynthesis via salvage pathway in Pseudomonas laurylsulfatiphila

Class: Purine metabolism. Proteins placed by automatic annotation (unreviewed entries).

Sub-pathway: XMP from xanthine
Step 1 of 1: xanthine phosphoribosyltransferase (EC 2.4.2.22). Genes: xpt (CD175_20210, A0A2S6FJ48)
  XMP + diphosphate = xanthine + 5-phospho-alpha-D-ribose 1-diphosphate [RHEA:10800]
